# Cyanoamino acid metabolism - Pseudomyxococcus hansupus
KEGG pathway mym00460
Organism: Pseudomyxococcus hansupus (Prokaryotes > Bacteria > Myxococcota > Pseudomyxococcus)
Derived from the reference map by orthology, which does not show that the pathway is active here.
Class: Metabolism > Metabolism of other amino acids

[Reactions]
* L-Asparagine => L-Aspartate. L-Asparagine + H2O <=> L-Aspartate + Ammonia (R00485, EC 3.5.1.1). Catalysed by L-asparaginase: A176_001677; L-asparaginase / beta-aspartyl-peptidase: A176_005802.
* 3-Cyano-L-alanine => gamma-Glutamyl-beta-cyanoalanine. 3-Cyano-L-alanine + L-Glutamate <=> gamma-Glutamyl-beta-cyanoalanine + H2O (R03970, EC 2.3.2.2). Catalysed by gamma-glutamyltranspeptidase / glutathione hydrolase: A176_005620.
* 3-Aminopropiononitrile => gamma-Glutamyl-beta-aminopropiononitrile. 3-Aminopropiononitrile + L-Glutamate <=> gamma-Glutamyl-beta-aminopropiononitrile + H2O (R03971, EC 2.3.2.2). Catalysed by gamma-glutamyltranspeptidase / glutathione hydrolase: A176_005620.
* Dhurrin => (S)-4-Hydroxymandelonitrile. Dhurrin + H2O <=> (S)-4-Hydroxymandelonitrile + beta-D-Glucose (R10035, EC 3.2.1.21). Catalysed by beta-glucosidase: A176_007476; beta-glucosidase: A176_000330, A176_000596.
* Glycine <=> L-Serine. 5,10-Methylenetetrahydrofolate + Glycine + H2O <=> Tetrahydrofolate + L-Serine (R00945, EC 2.1.2.1). Catalysed by glycine hydroxymethyltransferase: A176_002126.
* Prunasin => Mandelonitrile. Prunasin + H2O <=> Mandelonitrile + D-Glucose (R02558, EC 3.2.1.21). Catalysed by beta-glucosidase: A176_007476; beta-glucosidase: A176_000330, A176_000596.
* Amygdalin => Prunasin. Prunasin + D-Glucose <=> Amygdalin + H2O (R02985, EC 3.2.1.21). Catalysed by beta-glucosidase: A176_007476; beta-glucosidase: A176_000330, A176_000596.
* Lotaustralin => (2R)-2-Hydroxy-2-methylbutanenitrile. Lotaustralin + H2O <=> (2R)-2-Hydroxy-2-methylbutanenitrile + beta-D-Glucose (R10039, EC 3.2.1.21). Catalysed by beta-glucosidase: A176_007476; beta-glucosidase: A176_000330, A176_000596.
* Linamarin => Acetone cyanohydrin. Linamarin + H2O <=> Acetone cyanohydrin + beta-D-Glucose (R10040, EC 3.2.1.21). Catalysed by beta-glucosidase: A176_007476; beta-glucosidase: A176_000330, A176_000596.

[Compounds on the reference map, across all species]
Ammonia; Glycine; L-Aspartate; L-Serine; L-Phenylalanine; L-Tyrosine; L-Cysteine; L-Asparagine; L-Valine; Glutamate; L-Isoleucine; Formamide; Mandelonitrile; Prunasin; Hydrogen cyanide; Alanine; Linamarin; 3-Cyano-L-alanine; Acetone cyanohydrin; N-Hydroxy-L-tyrosine; (E)-2-Methylpropanal oxime; (S)-4-Hydroxymandelonitrile; (E)-4-Hydroxyphenylacetaldoxime; Dhurrin; 3-Aminopropiononitrile; gamma-Glutamyl-beta-cyanoalanine; alpha-Aminopropiononitrile; gamma-Amino-gamma-cyanobutanoate; gamma-Glutamyl-beta-aminopropiononitrile; Amygdalin; Lotaustralin; N,N-Dihydroxy-L-tyrosine; Phenylacetonitrile; (Z)-Phenylacetaldehyde oxime; (2R)-2-Hydroxy-2-methylbutanenitrile; (E)-2-Methylbutanal oxime; N-Hydroxy-L-phenylalanine; (E)-Phenylacetaldoxime; N,N-Dihydroxy-L-phenylalanine; N-Hydroxy-L-isoleucine; N,N-Dihydroxy-L-isoleucine; (Z)-2-Methylbutanal oxime; N-Hydroxy-L-valine; N,N-Dihydroxy-L-valine; (Z)-2-Methylpropanal oxime

[Related pathways]
* Alanine, aspartate and glutamate metabolism; Glycine, serine and threonine metabolism; Cysteine and methionine metabolism; Valine, leucine and isoleucine biosynthesis; Tyrosine metabolism; Phenylalanine metabolism; beta-Alanine metabolism; Selenocompound metabolism; D-Amino acid metabolism; Glutathione metabolism; Nitrogen metabolism
